A KEGG organism pathway
Organism: Kosakonia cowanii (Prokaryotes > Bacteria > Enterobacteria > Kosakonia)
Derived from the reference map by orthology, which does not show that the pathway is active here.

Reactions
O-1-Alk-1-enyl-2-acyl-sn-glycero-3-phosphoethanolamine => 1-(1-Alkenyl)-sn-glycero-3-phosphoethanolamine. O-1-Alk-1-enyl-2-acyl-sn-glycero-3-phosphoethanolamine + H2O <=> 1-(1-Alkenyl)-sn-glycero-3-phosphoethanolamine + Carboxylate (R07379, EC 3.1.1.4). Catalysed by phospholipase A1/A2: BWI95_22730.
1-Radyl-2-acyl-sn-glycero-3-phosphocholine => 1-Organyl-2-lyso-sn-glycero-3-phosphocholine. 1-Radyl-2-acyl-sn-glycero-3-phosphocholine + H2O <=> 1-Organyl-2-lyso-sn-glycero-3-phosphocholine + Carboxylate (R07387, EC 3.1.1.4). Catalysed by phospholipase A1/A2: BWI95_22730.

This pathway is Ether lipid metabolism - Kosakonia cowanii.
KEGG pathway kco00565
Class: Metabolism > Lipid metabolism
